Notch2
Organism: Rattus norvegicus (translated from human by orthology)
Identifier: Q9QW30
Protein name: Neurogenic locus notch homolog protein 2

Regulation collected from pathway and interaction resources:
1. Phosphorylation at Thr2068 by Gsk3b [SIGNOR; PMID 12794074]
2. Phosphorylation at Ser2070 by Gsk3b [SIGNOR; PMID 12794074]
3. Phosphorylation at Thr2074 by Gsk3b [SIGNOR; PMID 12794074]